Organism: Lonicera japonica
Source: MapMan bin assignment (PLAZA 5.0)

Genes assigned to this bin (2):
- Lj5C224G10
- Lj9A341T46

MapMan bin: Solute transport > carrier-mediated transport > MFS superfamily > organic anion transporter (OATP)
Identifier: 24.2.2.12
Parent bin: Solute transport > carrier-mediated transport > MFS superfamily
